One subsystem of EMBL GEMs Paenibacillus polymyxa SC2, a genome-scale metabolic model of Paenibacillus polymyxa SC2: 78 reactions and 4 genes.
The model file names no subsystems; reactions are grouped by the subsystem or pathway that their identifiers have in BiGG, VMH, KEGG or MetaCyc, so a group may be only a fragment of its pathway.

- 2',3'-Cyclic AMP [extracellular space] <=> 2',3'-Cyclic AMP [periplasm]. 23cAMP transport via diffusion (extracellular to periplasm), no gene assigned.
- 2',3'-Cyclic CMP [extracellular space] <=> 2',3'-Cyclic CMP [periplasm]. 23cCMP transport via diffusion (extracellular to periplasm), no gene assigned.
- 2',3'-Cyclic GMP [extracellular space] <=> 2',3'-Cyclic GMP [periplasm]. 23cGMP transport via diffusion (extracellular to periplasm), no gene assigned.
- 2',3'-Cyclic UMP [extracellular space] <=> 2',3'-Cyclic UMP [periplasm]. 23cUMP transport via diffusion (extracellular to periplasm), no gene assigned.
- N-Acetyl-D-glucosamine [extracellular space] <=> N-Acetyl-D-glucosamine [periplasm]. N-Acetyl-D-glucosamine transport via diffusion (extracellular to periplasm), no gene assigned.
- Acetate [extracellular space] <=> Acetate [periplasm]. Acetate transport via diffusion (extracellular to periplasm), encoded by WP_013368735.1 or WP_013373324.1.
- Adenine [extracellular space] <=> Adenine [periplasm]. Adenine transport via diffusion (extracellular to periplasm), no gene assigned.
- L-Alanine [extracellular space] <=> L-Alanine [periplasm]. L-alanine transport via diffusion (extracellular to periplasm), no gene assigned.
- N-Acetyl-D-glucosamine(anhydrous)N-Acetylmuramic acid [extracellular space] <=> N-Acetyl-D-glucosamine(anhydrous)N-Acetylmuramic acid [periplasm]. GlcNAc-anhMurNAc transport via diffusion (extracellular to periplasm), no gene assigned.
- L-Arginine [extracellular space] <=> L-Arginine [periplasm]. L-arginine transport via diffusion (extracellular to periplasm), no gene assigned.
- Beta-Alanine [extracellular space] <=> Beta-Alanine [periplasm]. Beta-alanine transport via diffusion (extracellular to periplasm), no gene assigned.
- Butyrate (n-C4:0) [extracellular space] <=> Butyrate (n-C4:0) [periplasm]. Butyrate transport via diffusion (extracellular to periplasm), encoded by WP_013368735.1 or WP_013373324.1.
- Calcium [extracellular space] <=> Calcium [periplasm]. Calcium (Ca+2) transport via diffusion (extracellular to periplasm) (EC 3.6.3.8), encoded by WP_013368735.1 or WP_013373324.1.
- Cadmium [extracellular space] <=> Cadmium [periplasm]. Cadmium (Cd+2) transport via diffusion (extracellular to periplasm), encoded by WP_013368735.1 or WP_013373324.1.
- Cys-Gly [extracellular space] <=> Cys-Gly [periplasm]. L-Cysteinylglycine transport via diffusion (extracellular to periplasm), no gene assigned.
- Cellobiose [extracellular space] <=> Cellobiose [periplasm]. Cellobiose transport transport via diffusion extracellular to periplasm, encoded by WP_013371332.1.
- Cellobiose [periplasm] => Cellobiose [cytosol]. Cellobiose transport via permease, no gene assigned.
- Chloride [extracellular space] <=> Chloride [periplasm]. Chloride (Cl-1) transport via diffusion (extracellular to periplasm), encoded by WP_013368735.1 or WP_013373324.1.
- CO2 [extracellular space] <=> CO2 [periplasm]. CO2 transport via diffusion (extracellular to periplasm), encoded by WP_013368735.1 or WP_013373324.1.
- Co2+ [extracellular space] <=> Co2+ [periplasm]. Cobalt (Co+2) transport via diffusion (extracellular to periplasm), encoded by WP_013368735.1 or WP_013373324.1.
- Cu2+ [extracellular space] <=> Cu2+ [periplasm]. Copper (Cu+2) transport via diffusion (extracellular to periplasm), encoded by WP_013368735.1 or WP_013373324.1.
- D Arabinose [extracellular space] <=> D Arabinose [periplasm]. D-arabinose transport via diffusion (extracellular to periplasm), encoded by WP_013371332.1.
- 2-Dehydro-3-deoxy-D-gluconate [extracellular space] <=> 2-Dehydro-3-deoxy-D-gluconate [periplasm]. 2-dehydro-3-deoxy-D-gluconate transport via diffusion (extracellular to periplasm), no gene assigned.
- D-Serine [extracellular space] <=> D-Serine [periplasm]. D-serine transport via diffusion (extracellular to periplasm), no gene assigned.
- Ethanol [extracellular space] <=> Ethanol [periplasm]. Ethanol transport via diffusion (extracellular to periplasm), encoded by WP_013368735.1 or WP_013373324.1.
- Fe2+ [extracellular space] <=> Fe2+ [periplasm]. Iron (II) transport via diffusion (extracellular to periplasm), encoded by WP_013368735.1 or WP_013373324.1.
- Formate [extracellular space] <=> Formate [periplasm]. Formate transport via diffusion (extracellular to periplasm), encoded by WP_013368735.1 or WP_013373324.1.
- Fructoselysine [extracellular space] <=> Fructoselysine [periplasm]. Fructoselysine transporter via diffusion (extracellular), no gene assigned.
- D-Fructuronate [extracellular space] <=> D-Fructuronate [periplasm]. D-fructuronate transport via diffusion (extracellular), no gene assigned.
- D-Galacturonate [extracellular space] <=> D-Galacturonate [periplasm]. D-galacturonate transport via diffusion (extracellular to periplasm), encoded by WP_013368735.1 or WP_013373324.1.
- D-Gluconate [extracellular space] <=> D-Gluconate [periplasm]. D-gluconate transport via diffusion (extracellular to periplasm), no gene assigned.
- D-Glucuronate [extracellular space] <=> D-Glucuronate [periplasm]. D-glucuronat transport via diffusion (extracellular to periplasm), encoded by WP_013368735.1 or WP_013373324.1.
- L-Glutamine [extracellular space] <=> L-Glutamine [periplasm]. L-glutamine transport via diffusion (extracellular to periplasm), no gene assigned.
- Glycerol [extracellular space] <=> Glycerol [periplasm]. Glycerol transport via diffusion (extracellular to periplasm), encoded by WP_013368735.1 or WP_013373324.1.
- Glycine [extracellular space] <=> Glycine [periplasm]. Glycine transport via diffusion (extracellular to periplasm), no gene assigned.
- Guanosine [extracellular space] <=> Guanosine [periplasm]. Guanosine transport via diffusion (extracellular to periplasm), no gene assigned.
- H2O [extracellular space] <=> H2O [periplasm]. H2O transport via diffusion (extracellular to periplasm), encoded by WP_013368735.1 or WP_013373324.1 (can also be spontaneous).
- Hydrogen sulfide [extracellular space] <=> Hydrogen sulfide [periplasm]. H2s transport via diffusion (extracellular to periplasm), no gene assigned.
- H2 [extracellular space] <=> H2 [periplasm]. Hydrogen transport via diffusion (extracellular to periplasm), encoded by WP_013368735.1 or WP_013373324.1.
- H+ [extracellular space] <=> H+ [periplasm]. Proton transport via diffusion (extracellular to periplasm), encoded by WP_013368735.1 or WP_013373324.1.
- Hexanoate (n-C6:0) [extracellular space] <=> Hexanoate (n-C6:0) [periplasm]. Hexanoate transport via diffusion (extracellular to periplasm), no gene assigned.
- Hypoxanthine [extracellular space] <=> Hypoxanthine [periplasm]. Hypoxanthine transport via diffusion (extracellular to periplasm), encoded by WP_013368735.1 or WP_013373324.1.
- L-Isoleucine [extracellular space] <=> L-Isoleucine [periplasm]. L-isoleucine transport via diffusion (extracellular to periplasm), encoded by WP_013368735.1 or WP_013373324.1.
- Potassium [extracellular space] <=> Potassium [periplasm]. Potassium transport via diffusion (extracellular to periplasm), encoded by WP_013368735.1 or WP_013373324.1.
- L-Leucine [extracellular space] <=> L-Leucine [periplasm]. L-leucine transport via diffusion (extracellular to periplasm), encoded by WP_013368735.1 or WP_013373324.1.
- L-Lysine [extracellular space] <=> L-Lysine [periplasm]. L-lysine transport via diffusion (extracellular to periplasm), encoded by WP_013368735.1 or WP_013373324.1.
- Methanol [extracellular space] <=> Methanol [periplasm]. Methanol transport via diffusion (extracellular to periplasm), encoded by WP_013368735.1 or WP_013373324.1.
- Magnesium [extracellular space] <=> Magnesium [periplasm]. Magnesium (Mg+2) transport via diffusion (extracellular to periplasm), encoded by WP_013368735.1 or WP_013373324.1.
- Mn2+ [extracellular space] <=> Mn2+ [periplasm]. Manganese (Mn+2) transport via diffusion (extracellular to periplasm), encoded by WP_013368735.1 or WP_013373324.1.
- Molybdate [extracellular space] <=> Molybdate [periplasm]. Molybdate transport via diffusion (extracellular to periplasm), encoded by WP_013368735.1 or WP_013373324.1.
- Methanesulfonate [extracellular space] <=> Methanesulfonate [periplasm]. Methanesulfonate transport via diffusion (extracellular to periplasm), encoded by WP_013368735.1 or WP_013373324.1.
- Nitrous oxide [extracellular space] <=> Nitrous oxide [periplasm]. Nitrious oxide transport via diffusion (extracellular to periplasm), no gene assigned.
- Sodium [extracellular space] <=> Sodium [periplasm]. Sodium transport via diffusion (extracellular to periplasm), encoded by WP_013368735.1 or WP_013373324.1.
- Ammonium [extracellular space] <=> Ammonium [periplasm]. Ammonia transport via diffusion (extracellular to periplasm), encoded by WP_013368735.1 or WP_013373324.1 (can also be spontaneous).
- Nickel [extracellular space] <=> Nickel [periplasm]. Nickel transport via diffusion (extracellular to periplasm), encoded by WP_013368735.1 or WP_013373324.1.
- Nitrite [extracellular space] <=> Nitrite [periplasm]. Nitrite transport via diffusion (extracellular to periplasm), encoded by WP_013368735.1 or WP_013373324.1.
- Nitrate [extracellular space] <=> Nitrate [periplasm]. Nitrate transport via diffusion (extracellular to periplasm), encoded by WP_013368735.1 or WP_013373324.1.
- L-Phenylalanine [extracellular space] <=> L-Phenylalanine [periplasm]. L-phenylalanine transport via diffusion (extracellular to periplasm), no gene assigned.
- Phosphate [extracellular space] <=> Phosphate [periplasm]. Phosphate transport via diffusion (extracellular to periplasm), encoded by WP_013368735.1 or WP_013373324.1.
- Propionate (n-C3:0) [extracellular space] <=> Propionate (n-C3:0) [periplasm]. Propionate transport via diffusion, encoded by WP_013368735.1 or WP_013373324.1.
- L-Prolinylglycine [extracellular space] <=> L-Prolinylglycine [periplasm]. L-Prolinylglycine transport via diffusion (extracellular to periplasm), no gene assigned.
- L-Proline [extracellular space] <=> L-Proline [periplasm]. L-proline transport via diffusion (extracellular to periplasm), no gene assigned.
- Psicoselysine [extracellular space] <=> Psicoselysine [periplasm]. Psicoselysine transporter via diffusion (extracellular), no gene assigned.
- Pyruvate [extracellular space] <=> Pyruvate [periplasm]. Pyruvate transport via diffusion (extracellular to periplasm), encoded by WP_013368735.1 or WP_013373324.1.
- Raffinose [extracellular space] <=> Raffinose [periplasm]. Raffinose transport transport via diffusion extracellular to periplasm, encoded by WP_013371332.1.
- D-Ribose [extracellular space] <=> D-Ribose [periplasm]. Ribose transport via diffusion (extracellular to periplasm), no gene assigned.
- Salicin [extracellular space] <=> Salicin [periplasm]. Salicin transport transport via diffusion extracellular to periplasm, encoded by WP_013371332.1.
- Sulfite [extracellular space] <=> Sulfite [periplasm]. Sulfite transport via diffusion (extracellular to periplasm), encoded by WP_013368735.1 or WP_013373324.1.
- Sulfate [extracellular space] <=> Sulfate [periplasm]. Sulfate transport via diffusion (extracellular to periplasm), encoded by WP_013368735.1 or WP_013373324.1.
- Sucrose [extracellular space] <=> Sucrose [periplasm]. Sucrose transport transport via diffusion (extracellular to periplasm), no gene assigned.
- Sucrose [periplasm] => Sucrose [cytosol]. Sucrose transport via permease, encoded by WP_013371219.1.
- Thiosulfate [extracellular space] <=> Thiosulfate [periplasm]. Thiosulfate transport via diffusion (extracellular to periplasm), encoded by WP_013368735.1 or WP_013373324.1.
- L-Tyrosine [extracellular space] <=> L-Tyrosine [periplasm]. L-tyrosine transport via diffusion (extracellular to periplasm), no gene assigned.
- Uracil [extracellular space] <=> Uracil [periplasm]. Uracil transport via diffusion (extracellular to periplasm), no gene assigned.
- L-Valine [extracellular space] <=> L-Valine [periplasm]. L-valine transport via diffusion (extracellular to periplasm), encoded by WP_013368735.1 or WP_013373324.1.
- D-Xylose [extracellular space] <=> D-Xylose [periplasm]. D-xylose transport via diffusion (extracellular to periplasm), no gene assigned.
- L-Xylulose [extracellular space] <=> L-Xylulose [periplasm]. L-xylulose transport via diffusion (extracellular to periplasm), no gene assigned.
- Zinc [extracellular space] <=> Zinc [periplasm]. Zinc (Zn+2) transport via diffusion (extracellular to periplasm), encoded by WP_013368735.1 or WP_013373324.1.

Genes: WP_013368735.1, WP_013373324.1, WP_013371332.1, WP_013371219.1

Subsystem: Transport, Outer Membrane Porin